Pathway: Acarbose and validamycin biosynthesis - Methanoculleus receptaculi
KEGG pathway mrc00525
Organism: Methanoculleus receptaculi (Prokaryotes > Archaea > Methanobacteriota > Methanoculleus)
Projected from a reference pathway through KEGG orthologs, so not all of it need apply to this organism.
Class: Metabolism > Biosynthesis of other secondary metabolites

Reactions:
  D-Glucose 1-phosphate => dTDP-glucose. dTTP + D-Glucose 1-phosphate <=> Diphosphate + dTDP-glucose (R02328, EC 2.7.7.24). Catalysed by glucose-1-phosphate thymidylyltransferase: R6Y96_03630, R6Y96_04555; UDP-N-acetylglucosamine diphosphorylase / glucose-1-phosphate thymidylyltransferase / UDP-N-acetylgalactosamine diphosphorylase / glucosamine-1-phosphate N-acetyltransferase / galactosamine-1-phosphate N-acetyltransferase: R6Y96_03625.
  dTDP-glucose => dTDP-4-oxo-6-deoxy-D-glucose. dTDP-glucose <=> dTDP-4-oxo-6-deoxy-D-glucose + H2O (R06513, EC 4.2.1.46). Catalysed by dTDP-glucose 4,6-dehydratase: rfbB (R6Y96_04565).

Compounds on the reference map, across all species:
D-Glucose 1-phosphate; dTDP-glucose; dTDP-4-amino-4,6-dideoxy-D-glucose; Acarbose; dTDP-4-oxo-6-deoxy-D-glucose; Validamycin A; 2-epi-5-epi-Valiolone; 2-epi-5-epi-Valiolone 7-phosphate; 5-epi-Valiolone 7-phosphate; 5-epi-Valiolone; 2-Keto-5-epi-valiolone; Valienone; Valienone 7-phosphate; Salbostatin; Cetoniacytone A; Validoxylamine A; alpha-D-Sedoheptulopyranose 7-phosphate; Acarbose 7IV-phosphate; 5-epi-Valiolol 7-phosphate; 1-epi-Valienol 7-phosphate; 1,7-Diphospho-1-epi-valienol; NDP-1-epi-valienol 7-phosphate; dTDP-acarviose-7-phosphate; 1-epi-Valienol 1-phosphate; NDP-1-epi-valienol; Salbostatin 6'-phosphate; Validamine 7-phosphate; Validone 7-phosphate; Validoxylamine A 7'-phosphate; 2-Amino-5-epi-valiolone; 2-Aminovalienone; Cetoniacytone B; Validamycin B; Valienol 1-phosphate; GDP-valienol; Valienol 7-phosphate

Related pathways:
  Pentose phosphate pathway; Amino sugar and nucleotide sugar metabolism
